One subsystem of 9541 (GEMsforTrophicLevels), a genome-scale metabolic model of Macaca fascicularis: 44 reactions and 18 genes.

1. HMR_7501
   chondroitin sulfate A (GalNAc4S-GlcA) proteoglycan + H2O -> [protein]-L-serine + chondroitin sulfate A (GalNAc4S-GlcA), free chain  (lysosome)

2. HMR_7502, EC 3.1.6.12
   chondroitin sulfate A (GalNAc4S-GlcA), free chain + H2O -> chondroitin sulfate A (GalNAc4S-GlcA), degradation product 1 + H+ + sulfate  (lysosome)
   Genes: ARSB

3. HMR_7504, EC 3.2.1.52
   chondroitin sulfate A (GalNAc4S-GlcA), degradation product 1 + H2O -> chondroitin sulfate A (GalNAc4S-GlcA), degradation product 2 + N-acetylgalactosamine  (lysosome)
   Genes: HEXB or HEXA or HEXD

4. HMR_7505, EC 3.2.1.31
   chondroitin sulfate A (GalNAc4S-GlcA), degradation product 2 + H2O -> chondroitin sulfate A (GalNAc4S-GlcA), degradation product 3 + glucuronate  (lysosome)
   Genes: KL or LOC102142959 or ENSMFAG00000048686

5. HMR_7506, EC 3.1.6.12
   chondroitin sulfate A (GalNAc4S-GlcA), degradation product 3 + H2O -> chondroitin sulfate A (GalNAc4S-GlcA), degradation product 4 + H+ + sulfate  (lysosome)
   Genes: ARSB

6. HMR_7507, EC 3.2.1.35, 3.2.1.52
   chondroitin sulfate A (GalNAc4S-GlcA), degradation product 4 + H2O -> chondroitin sulfate A (GalNAc4S-GlcA), degradation product 5 + N-acetylgalactosamine  (lysosome)
   Genes: HYAL2 or HYAL1 or HEXB or SPAM1 or HEXA or HEXD or HYAL4 or HYAL3

7. HMR_7508
   chondroitin sulfate A (GalNAc4S-GlcA), degradation product 5 + 4 H2O -> D-xylose + 2 galactose + glucuronate + H+ + sulfate  (lysosome)

8. HMR_7503, EC 3.2.1.35, 3.2.1.52
   chondroitin sulfate A (GalNAc4S-GlcA), free chain + 2 H2O -> chondroitin sulfate A (GalNAc4S-GlcA), degradation product 2 + H+ + N-acetylgalactosamine + sulfate  (lysosome)
   Genes: HYAL2 or HYAL1 or HEXB or SPAM1 or HEXA or HEXD or HYAL4 or HYAL3

9. HMR_7513
   chondroitin sulfate B - dermatan sulfate (IdoA2S-GalNAc4S) proteoglycan + H2O -> [protein]-L-serine + chondroitin sulfate B - dermatan sulfate (IdoA2S-GalNAc4S), free chain  (lysosome)

10. HMR_7514, EC 3.1.6.12
   chondroitin sulfate B - dermatan sulfate (IdoA2S-GalNAc4S), free chain + H2O -> chondroitin sulfate B - dermatan sulfate (IdoA2S-GalNAc4S), degradation product 1 + H+ + sulfate  (lysosome)
   Genes: ARSB

11. HMR_7516, EC 3.2.1.52
   chondroitin sulfate B - dermatan sulfate (IdoA2S-GalNAc4S), degradation product 1 + H2O -> chondroitin sulfate B - dermatan sulfate (IdoA2S-GalNAc4S), degradation product 2 + N-acetylgalactosamine  (lysosome)
   Genes: HEXB or HEXA or HEXD

12. HMR_7517, EC 3.1.6.13
   chondroitin sulfate B - dermatan sulfate (IdoA2S-GalNAc4S), degradation product 2 + H2O -> chondroitin sulfate B - dermatan sulfate (IdoA2S-GalNAc4S), degradation product 3 + H+ + sulfate  (lysosome)
   Genes: IDS

13. HMR_7518, EC 3.2.1.76
   chondroitin sulfate B - dermatan sulfate (IdoA2S-GalNAc4S), degradation product 3 + H2O -> chondroitin sulfate A (GalNAc4S-GlcA), degradation product 3 + L-iduronic acid  (lysosome)
   Genes: IDUA

14. HMR_7515, EC 3.2.1.35, 3.2.1.52
   chondroitin sulfate B - dermatan sulfate (IdoA2S-GalNAc4S), free chain + 2 H2O -> chondroitin sulfate B - dermatan sulfate (IdoA2S-GalNAc4S), degradation product 2 + H+ + N-acetylgalactosamine + sulfate  (lysosome)
   Genes: HYAL2 or HYAL1 or HEXB or SPAM1 or HEXA or HEXD or HYAL4 or HYAL3

15. HMR_7525
   chondroitin sulfate C (GalNAc6S-GlcA) proteoglycan + H2O -> [protein]-L-serine + chondroitin sulfate C (GalNAc6S-GlcA), free chain  (lysosome)

16. HMR_7526, EC 3.1.6.4, 3.2.1.18, 3.2.1.23, 3.4.16.5
   chondroitin sulfate C (GalNAc6S-GlcA), free chain + H2O -> chondroitin sulfate C (GalNAc6S-GlcA), degradation product 1 + H+ + sulfate  (lysosome)
   Genes: GLB1 and GALNS and CTSA and NEU1

17. HMR_7528, EC 3.2.1.52
   chondroitin sulfate C (GalNAc6S-GlcA), degradation product 1 + H2O -> chondroitin sulfate C (GalNAc6S-GlcA), degradation product 2 + N-acetylgalactosamine  (lysosome)
   Genes: HEXB or HEXA or HEXD

18. HMR_7529, EC 3.2.1.31
   chondroitin sulfate C (GalNAc6S-GlcA), degradation product 2 + H2O -> chondroitin sulfate C (GalNAc6S-GlcA), degradation product 3 + glucuronate  (lysosome)
   Genes: KL or LOC102142959 or ENSMFAG00000048686

19. HMR_7530, EC 3.1.6.4, 3.2.1.18, 3.2.1.23, 3.4.16.5
   chondroitin sulfate C (GalNAc6S-GlcA), degradation product 3 + H2O -> chondroitin sulfate C (GalNAc6S-GlcA), degradation product 4 + H+ + sulfate  (lysosome)
   Genes: GLB1 and GALNS and CTSA and NEU1

20. HMR_7532, EC 3.2.1.52
   chondroitin sulfate C (GalNAc6S-GlcA), degradation product 4 + H2O -> chondroitin sulfate C (GalNAc6S-GlcA), degradation product 5 + N-acetylgalactosamine  (lysosome)
   Genes: HEXB or HEXA or HEXD

21. HMR_7533
   chondroitin sulfate C (GalNAc6S-GlcA), degradation product 5 + 4 H2O -> D-xylose + 2 galactose + glucuronate + H+ + sulfate  (lysosome)

22. HMR_7531, EC 3.2.1.52
   chondroitin sulfate C (GalNAc6S-GlcA), degradation product 3 + 2 H2O -> chondroitin sulfate C (GalNAc6S-GlcA), degradation product 5 + H+ + N-acetylgalactosamine + sulfate  (lysosome)
   Genes: HEXB or HEXA or HEXD

23. HMR_7527, EC 3.2.1.52
   chondroitin sulfate C (GalNAc6S-GlcA), free chain + 2 H2O -> chondroitin sulfate C (GalNAc6S-GlcA), degradation product 2 + H+ + N-acetylgalactosamine + sulfate  (lysosome)
   Genes: HEXB or HEXA or HEXD

24. HMR_7541
   chondroitin sulfate D (GlcNAc6S-GlcA2S) proteoglycan + H2O -> [protein]-L-serine + chondroitin sulfate D (GlcNAc6S-GlcA2S), free chain  (lysosome)

25. HMR_7542, EC 3.1.6.4, 3.2.1.18, 3.2.1.23, 3.4.16.5
   chondroitin sulfate D (GlcNAc6S-GlcA2S), free chain + H2O -> chondroitin sulfate D (GlcNAc6S-GlcA2S), degradation product 1 + H+ + sulfate  (lysosome)
   Genes: GLB1 and GALNS and CTSA and NEU1

26. HMR_7544, EC 3.2.1.52
   chondroitin sulfate D (GlcNAc6S-GlcA2S), degradation product 1 + H2O -> chondroitin sulfate D (GlcNAc6S-GlcA2S), degradation product 2 + N-acetylgalactosamine  (lysosome)
   Genes: HEXB or HEXA or HEXD

27. HMR_7545
   chondroitin sulfate D (GlcNAc6S-GlcA2S), degradation product 2 + H2O -> chondroitin sulfate D (GlcNAc6S-GlcA2S), degradation product 3 + H+ + sulfate  (lysosome)

28. HMR_7546, EC 3.2.1.31
   chondroitin sulfate D (GlcNAc6S-GlcA2S), degradation product 3 + H2O -> chondroitin sulfate D (GlcNAc6S-GlcA2S), degradation product 4 + glucuronate  (lysosome)
   Genes: KL or LOC102142959 or ENSMFAG00000048686

29. HMR_7547, EC 3.1.6.4, 3.2.1.18, 3.2.1.23, 3.4.16.5
   chondroitin sulfate D (GlcNAc6S-GlcA2S), degradation product 4 + H2O -> chondroitin sulfate D (GlcNAc6S-GlcA2S), degradation product 5 + H+ + sulfate  (lysosome)
   Genes: GLB1 and GALNS and CTSA and NEU1

30. HMR_7549, EC 3.2.1.52
   chondroitin sulfate D (GlcNAc6S-GlcA2S), degradation product 5 + H2O -> chondroitin sulfate D (GlcNAc6S-GlcA2S), degradation product 6 + N-acetylgalactosamine  (lysosome)
   Genes: HEXB or HEXA or HEXD

31. HMR_7550
   chondroitin sulfate D (GlcNAc6S-GlcA2S), degradation product 6 + H2O -> chondroitin sulfate C (GalNAc6S-GlcA), degradation product 5 + H+ + sulfate  (lysosome)

32. HMR_7548, EC 3.2.1.52
   chondroitin sulfate D (GlcNAc6S-GlcA2S), degradation product 4 + 2 H2O -> chondroitin sulfate D (GlcNAc6S-GlcA2S), degradation product 6 + H+ + N-acetylgalactosamine + sulfate  (lysosome)
   Genes: HEXB or HEXA or HEXD

33. HMR_7543, EC 3.2.1.52
   chondroitin sulfate D (GlcNAc6S-GlcA2S), free chain + 2 H2O -> chondroitin sulfate D (GlcNAc6S-GlcA2S), degradation product 2 + H+ + N-acetylgalactosamine + sulfate  (lysosome)
   Genes: HEXB or HEXA or HEXD

34. HMR_7557
   chondroitin sulfate E (GalNAc4,6diS-GlcA) proteoglycan + H2O -> [protein]-L-serine + chondroitin sulfate E (GalNAc4,6diS-GlcA), free chain  (lysosome)

35. HMR_7558, EC 3.1.6.12
   chondroitin sulfate E (GalNAc4,6diS-GlcA), free chain + H2O -> chondroitin sulfate E (GalNAc4,6diS-GlcA), degradation product 1 + H+ + sulfate  (lysosome)
   Genes: ARSB

36. HMR_7560, EC 3.1.6.4, 3.2.1.18, 3.2.1.23, 3.4.16.5
   chondroitin sulfate E (GalNAc4,6diS-GlcA), degradation product 1 + H2O -> chondroitin sulfate E (GalNAc4,6diS-GlcA), degradation product 2 + H+ + sulfate  (lysosome)
   Genes: GLB1 and GALNS and CTSA and NEU1

37. HMR_7561, EC 3.2.1.52
   chondroitin sulfate E (GalNAc4,6diS-GlcA), degradation product 2 + H2O -> chondroitin sulfate E (GalNAc4,6diS-GlcA), degradation product 3 + N-acetylgalactosamine  (lysosome)
   Genes: HEXB or HEXA or HEXD

38. HMR_7562, EC 3.2.1.31
   chondroitin sulfate E (GalNAc4,6diS-GlcA), degradation product 3 + H2O -> chondroitin sulfate E (GalNAc4,6diS-GlcA), degradation product 4 + glucuronate  (lysosome)
   Genes: KL or LOC102142959 or ENSMFAG00000048686

39. HMR_7563, EC 3.2.1.52
   chondroitin sulfate E (GalNAc4,6diS-GlcA), degradation product 4 + 3 H2O -> chondroitin sulfate E (GalNAc4,6diS-GlcA), degradation product 7 + 2 H+ + N-acetylgalactosamine + 2 sulfate  (lysosome)
   Genes: HEXB or HEXA or HEXD

40. HMR_7567
   chondroitin sulfate E (GalNAc4,6diS-GlcA), degradation product 7 + 5 H2O -> D-xylose + 2 galactose + glucuronate + 2 H+ + 2 sulfate  (lysosome)

41. HMR_7564, EC 3.1.6.12
   chondroitin sulfate E (GalNAc4,6diS-GlcA), degradation product 4 + H2O -> chondroitin sulfate E (GalNAc4,6diS-GlcA), degradation product 5 + H+ + sulfate  (lysosome)
   Genes: ARSB

42. HMR_7565, EC 3.4.16.5, 3.2.1.35, 3.1.6.4, 3.2.1.23
   chondroitin sulfate E (GalNAc4,6diS-GlcA), degradation product 5 + H2O -> chondroitin sulfate E (GalNAc4,6diS-GlcA), degradation product 6 + H+ + sulfate  (lysosome)
   Genes: HYAL2 or HYAL1 or GLB1 or SPAM1 or GALNS or HYAL4 or HYAL3 or CTSA

43. HMR_7566, EC 3.2.1.52
   chondroitin sulfate E (GalNAc4,6diS-GlcA), degradation product 6 + H2O -> chondroitin sulfate E (GalNAc4,6diS-GlcA), degradation product 7 + N-acetylgalactosamine  (lysosome)
   Genes: HEXB or HEXA or HEXD

44. HMR_7559, EC 3.2.1.35, 3.2.1.52
   chondroitin sulfate E (GalNAc4,6diS-GlcA), free chain + 3 H2O -> chondroitin sulfate E (GalNAc4,6diS-GlcA), degradation product 3 + 2 H+ + N-acetylgalactosamine + 2 sulfate  (lysosome)
   Genes: HYAL2 or HYAL1 or HEXB or SPAM1 or HEXA or HEXD or HYAL4 or HYAL3

Subsystem: Chondroitin sulfate degradation